EIF3A: predicted functional interactions
Reactome functional interaction network. Organism: Homo sapiens.

- EIF3A has a predicted functional interaction (classifier score) with ABCE1 (0.96), DDX3X (0.96), EIF1B (0.95), EIF3CL (1.00), EIF4G2 (0.96), EIF4G3 (0.90), EIF5B (0.93), GSPT1 (0.90), LARP1 (0.94), PAIP1 (0.91), RACK1 (0.92).